pyrimidine deoxyribonucleotide phosphorylation

Organism: Zea mays Il14H
Source: MaizeGDB_E2P2_Il14H E2P2 pathway table (computationally predicted pathway/genome database)

Reactions in order:
1. ATP + dCMP => ADP + dCDP (EC 2.7.4.25, 2.7.4.14, 2.7.4.13; RXN-7913)
   no enzyme is linked to this step in the database
2. ATP + dCDP => ADP + dCTP (EC 2.7.4.6; DCDPKIN-RXN)
   enzyme: nucleoside-diphosphate kinase, encoded by Zm00028ab023780, Zm00028ab187970, Zm00028ab252900, Zm00028ab305520, Zm00028ab354560, Zm00028ab420900, Zm00028ab421060
3. ATP + dTMP => ADP + dTDP (EC 2.7.4.12, 2.7.4.13, 2.7.4.9; DTMPKI-RXN)
   no enzyme is linked to this step in the database
4. ATP + dTDP => ADP + dTTP (EC 2.7.4.6; DTDPKIN-RXN)
   enzyme: nucleoside-diphosphate kinase, encoded by Zm00028ab023780, Zm00028ab187970, Zm00028ab252900, Zm00028ab305520, Zm00028ab354560, Zm00028ab420900, Zm00028ab421060

Genes (7): Zm00028ab023780, Zm00028ab187970, Zm00028ab252900, Zm00028ab305520, Zm00028ab354560, Zm00028ab420900, Zm00028ab421060

Identifier: PWY-7197
Pathway class: Metabolic Clusters; Pyrimidine Nucleotide Salvage
Evidence in the reference record: experimental

Summary (from the reference record of this pathway):
General Background Deoxyribonucleotides are synthesised de novo at the diphosphate level through reduction of the 2’-hydroxyl group of the corresponding ribonucleotides (see pyrimidine deoxyribonucleotides de novo biosynthesis I). This reduction is mediated by the key enzyme ribonucleoside-diphosphate reductase. The de novo synthesis of ribonucleotides is very expensive, and organisms have adapted to salvage potential precursors from their environment. Since nucleotides can not be imported into the cell due to the negative charge of the phosphate groups, salvage is limited to free bases and nucleosides. Salvage is very important for many types of organisms and cells. It has been shown that in quiescent or terminally differentiated mammalian cells, resting in the G0 phase, ribonucleotide reductase is not produced due to a block during transcription and the cells rely on salvage for deoxyribonucleotides for DNA repair [PMID 3044582, 1696835]. Similarly, the salvage pathway is the sole provider of deoxyribonucleotides to be used in DNA repair or mitochondrial DNA replication in G1 cells. Studies with the plant Arabidopsis thaliana showed that uracil salvage is necessary for early development [PMID 19563437] and that uridine salvage plays a crucial role in photoassimilate allocation and partioning [PMID 21828290]. The deoxyribonucleosides enter through the cell membrane by facilitated diffusion via a low affinity, high capacity, non-concentrative nucleoside carrier protein with a wide specificity, possessed by almost all animal cells [PMID 3048401]. The next step in the salvage pathway is the phosphorylation of the nucleosides to monophosphates. Once phosphorylation occurs, the nucleotides are trapped intracellularly due to their negative charge. About This Pathway As shown in the pathway pyrimidine deoxyribonucleosides salvage, the deoxyribonucleosides are imported into the cell and phosphorylated by deoxyribonucleoside kinases at the 5' position. The monophosphates are then phosphorylated further to form the triphosphates that are required for DNA synthesis, as described in this pathway. dTMP is phosphorylated to the diphosphate form by a specific dTMP kinase (EC 2.7.4.9), while dCMP is phosphorylated in eukaryotes by the bifunctional UMP/CMP kinase (EC 2.7.4.14) and in prokaryotes by a dedicated (d)CMP kinase (EC 2.7.4.25). Both diphosphates, dUDP and dCDP, are phosphorylated to the triphosphate forms by the broad-substrate range nucleoside-diphosphate kinase (EC 2.7.4.6).
